A KEGG organism pathway
Organism: Streptococcus lactarius (Prokaryotes > Bacteria > Bacilli > Streptococcus)
Derived from the reference map by orthology, which does not show that the pathway is active here.

## Reactions
Malonyl-CoA + Acyl-carrier protein => Malonyl-[acyl-carrier protein]. Malonyl-CoA + Acyl-carrier protein <=> CoA + Malonyl-[acyl-carrier protein] (R01626, EC 2.3.1.39). Catalysed by [acyl-carrier-protein] S-malonyltransferase: fabD (J4854_02310).
Apo-[acyl-carrier protein] => Acyl-carrier protein. CoA + Apo-[acyl-carrier protein] <=> Adenosine 3',5'-bisphosphate + Acyl-carrier protein (R01625, EC 2.7.8.7). Catalysed by holo-[acyl-carrier protein] synthase: J4854_08485.

## Other genes on the map
J4854_00285: acyl carrier protein [K02078]
J4854_02300: acyl carrier protein [K02078]

This pathway is Mycolic acid biosynthesis - Streptococcus lactarius.
KEGG pathway slat00074
Class: Metabolism > Lipid metabolism
